Organism: Chenopodium quinoa
Source: MapMan bin assignment (PLAZA 5.0)

NACK-PQR signalling pathway (15):
- AUR62010733
- AUR62010876
- AUR62021389
- AUR62038080
- AUR62038175
- LOC110701605 (mitogen-activated protein kinase 3-like)
- LOC110711858 (mitogen-activated protein kinase 3-like)
- LOC110711874 (mitogen-activated protein kinase kinase 2-like)
- LOC110711875 (mitogen-activated protein kinase 13-like)
- LOC110715728 (kinesin-like protein KIN-7B)
- LOC110717895 (mitogen-activated protein kinase homolog MMK1)
- LOC110721838 (kinesin-like protein KIN-7B)
- LOC110731570 (mitogen-activated protein kinase homolog MMK2)
- LOC110738704 (mitogen-activated protein kinase homolog MMK1-like)
- LOC110740333 (mitogen-activated protein kinase homolog NTF6-like)

Katanin ATP-dependent microtubule severing complex (7):
- AUR62019629
- AUR62039594
- LOC110693557 (katanin p80 WD40 repeat-containing subunit B1 homolog)
- LOC110698723 (katanin p60 ATPase-containing subunit A1-like)
- LOC110703311 (katanin p60 ATPase-containing subunit A1-like)
- LOC110706833 (katanin p80 WD40 repeat-containing subunit B1 homolog)
- LOC110727085 (katanin p80 WD40 repeat-containing subunit B1 homolog)

MapMan bin: Cell cycle organisation > cytokinesis > phragmoplast disassembly
Identifier: 13.4.4
Parent bin: Cell cycle organisation > cytokinesis
Child terms with annotated genes: Cell cycle organisation > cytokinesis > phragmoplast disassembly > NACK-PQR signalling pathway (15); Cell cycle organisation > cytokinesis > phragmoplast disassembly > Katanin ATP-dependent microtubule severing complex (7)
